CDP-diacylglycerol biosynthesis in Chlorogloeopsis fritschii PCC 6912

Class: Phospholipid metabolism. Proteins placed by automatic annotation (unreviewed entries).

Sub-pathway: CDP-diacylglycerol from sn-glycerol 3-phosphate
Step 3 of 3: phosphatidate cytidylyltransferase (EC 2.7.7.41). Genes: cdsA (PCC6912_11450, A0A3S0ZWA4)
  a 1,2-diacyl-sn-glycero-3-phosphate + CTP + H(+) = a CDP-1,2-diacyl-sn-glycerol + diphosphate [RHEA:16229]
